Menaquinone biosynthesis in Tannerella sp. oral taxon BU063 isolate Cell 6/7/9

Class: Quinol/quinone metabolism. Proteins placed by automatic annotation (unreviewed entries).

Sub-pathway: menaquinol from 1,4-dihydroxy-2-naphthoate
Step 2 of 2: demethylmenaquinone methyltransferase (EC 2.1.1.163). Genes: menG (T231_09185, W2CSQ4)
  a 2-demethylmenaquinol + S-adenosyl-L-methionine = a menaquinol + S-adenosyl-L-homocysteine + H(+) [RHEA:42640]
